Transport in Aliivibrio sp. (part 1 of 2)
Subsystem of Aliivibrio_sp__A16_bc60__testmultiplegenomes_RAST_fbamodel_SEED_model (TheMEMOLab/SalmonMicrobialGenomeAtlas_SMGA), a genome-scale metabolic model of Aliivibrio sp.. It holds 145 reactions and 220 genes.
The model file names no subsystems; reactions are grouped by the subsystem or pathway that their identifiers have in BiGG, VMH, KEGG or MetaCyc, so a group may be only a fragment of its pathway.

reaction | equation | compartment | EC | gene rule | PMID
rxn05561_c0: Transport of dicarboxylates extracellular | H+ [extracellular_0] + Fumarate [extracellular_0] ⇌ H+ [cytosol_0] + Fumarate [cytosol_0] | several | 2.A.56.-.- | (Aliivibrio_sp._A16_bc60__testmultiplegenomes.RAST.CDS.80 or Aliivibrio_sp._A16_bc60__testmultiplegenomes.RAST.CDS.1192) or Aliivibrio_sp._A16_bc60__testmultiplegenomes.RAST.CDS.395 | -
rxn08734_c0: hydrogenase (ubiquinone-8: 2 protons) (periplasm) | 2 H+ [cytosol_0] + H2 [cytosol_0] + Ubiquinone-8 [cytosol_0] → 2 H+ [extracellular_0] + Ubiquinol-8 [cytosol_0] | several | 1.18.99.1 | Aliivibrio_sp._A16_bc60__testmultiplegenomes.RAST.CDS.1580 | -
rxn09295_c0: NAD(P) transhydrogenase (periplasm) | NADH [cytosol_0] + NADP [cytosol_0] + 2 H+ [extracellular_0] → NAD [cytosol_0] + NADPH [cytosol_0] + 2 H+ [cytosol_0] | several | 1.6.1.1 | Aliivibrio_sp._A16_bc60__testmultiplegenomes.RAST.CDS.3678 or Aliivibrio_sp._A16_bc60__testmultiplegenomes.RAST.CDS.3679 or Aliivibrio_sp._A16_bc60__testmultiplegenomes.RAST.CDS.3678 or Aliivibrio_sp._A16_bc60__testmultiplegenomes.RAST.CDS.481 | -
rxn05466_c0: Ammonia transport via diffusion | NH3 [extracellular_0] ⇌ NH3 [cytosol_0] | several | - | Aliivibrio_sp._A16_bc60__testmultiplegenomes.RAST.CDS.1042 | -
rxn05145_c0: phosphate transporting ATPase | H2O [cytosol_0] + ATP [cytosol_0] + Phosphate [extracellular_0] → ADP [cytosol_0] + 2 Phosphate [cytosol_0] + H+ [cytosol_0] | several | 3.6.3.27, 3.A.1.7.-, 7.3.2.1 | (Aliivibrio_sp._A16_bc60__testmultiplegenomes.RAST.CDS.42 or Aliivibrio_sp._A16_bc60__testmultiplegenomes.RAST.CDS.2384 or Aliivibrio_sp._A16_bc60__testmultiplegenomes.RAST.CDS.3690) or (Aliivibrio_sp._A16_bc60__testmultiplegenomes.RAST.CDS.41 or Aliivibrio_sp._A16_bc60__testmultiplegenomes.RAST.CDS.2385) or (Aliivibrio_sp._A16_bc60__testmultiplegenomes.RAST.CDS.38 or Aliivibrio_sp._A16_bc60__testmultiplegenomes.RAST.CDS.2387) or Aliivibrio_sp._A16_bc60__testmultiplegenomes.RAST.CDS.4092 or (Aliivibrio_sp._A16_bc60__testmultiplegenomes.RAST.CDS.2386 or Aliivibrio_sp._A16_bc60__testmultiplegenomes.RAST.CDS.40 or Aliivibrio_sp._A16_bc60__testmultiplegenomes.RAST.CDS.39) | -
rxn05488_c0: acetate reversible transport via proton symport | Acetate [extracellular_0] + H+ [extracellular_0] ⇌ Acetate [cytosol_0] + H+ [cytosol_0] | several | 2.A.1.13.- | Aliivibrio_sp._A16_bc60__testmultiplegenomes.RAST.CDS.1785 | -
rxn05312_c0: Inorganic phosphate transporter | Phosphate [cytosol_0] + H+ [cytosol_0] → Phosphate [extracellular_0] + H+ [extracellular_0] | several | 2.A.20.-.- | Aliivibrio_sp._A16_bc60__testmultiplegenomes.RAST.CDS.277 | -
rxn09003_c0: Nitrate reductase (Menaquinol-8) (periplasm) | 2 H+ [cytosol_0] + Nitrate [cytosol_0] + Menaquinol 8 [cytosol_0] → H2O [cytosol_0] + 2 H+ [extracellular_0] + Nitrite [cytosol_0] + Menaquinone 8 [cytosol_0] | several | - | Aliivibrio_sp._A16_bc60__testmultiplegenomes.RAST.CDS.3391 or (Aliivibrio_sp._A16_bc60__testmultiplegenomes.RAST.CDS.1397 or Aliivibrio_sp._A16_bc60__testmultiplegenomes.RAST.CDS.3392) | -
rxn09001_c0: Nitrate reductase (Ubiquinol-8) (periplasm) | 2 H+ [cytosol_0] + Nitrate [cytosol_0] + Ubiquinol-8 [cytosol_0] → H2O [cytosol_0] + 2 H+ [extracellular_0] + Nitrite [cytosol_0] + Ubiquinone-8 [cytosol_0] | several | 1.7.99.4 | (Aliivibrio_sp._A16_bc60__testmultiplegenomes.RAST.CDS.2694 and Aliivibrio_sp._A16_bc60__testmultiplegenomes.RAST.CDS.2695) or Aliivibrio_sp._A16_bc60__testmultiplegenomes.RAST.CDS.3391 | -
rxn05226_c0: D glucose transport via PEP Pyr PTS | D-Glucose [extracellular_0] + Phosphoenolpyruvate [cytosol_0] → Pyruvate [cytosol_0] + D-glucose-6-phosphate [cytosol_0] | several | - | (Aliivibrio_sp._A16_bc60__testmultiplegenomes.RAST.CDS.3074 or Aliivibrio_sp._A16_bc60__testmultiplegenomes.RAST.CDS.2687) or Aliivibrio_sp._A16_bc60__testmultiplegenomes.RAST.CDS.1925 or Aliivibrio_sp._A16_bc60__testmultiplegenomes.RAST.CDS.2688 or (Aliivibrio_sp._A16_bc60__testmultiplegenomes.RAST.CDS.2507 or Aliivibrio_sp._A16_bc60__testmultiplegenomes.RAST.CDS.3496) or (Aliivibrio_sp._A16_bc60__testmultiplegenomes.RAST.CDS.2746 or Aliivibrio_sp._A16_bc60__testmultiplegenomes.RAST.CDS.3422) or Aliivibrio_sp._A16_bc60__testmultiplegenomes.RAST.CDS.2686 or (Aliivibrio_sp._A16_bc60__testmultiplegenomes.RAST.CDS.3496 or Aliivibrio_sp._A16_bc60__testmultiplegenomes.RAST.CDS.2507) or Aliivibrio_sp._A16_bc60__testmultiplegenomes.RAST.CDS.1925 | -
rxn05647_c0: salicin transport via PEP:Pyr PTS | Phosphoenolpyruvate [cytosol_0] + Salicin [extracellular_0] ⇌ Pyruvate [cytosol_0] + Salicin-6P [cytosol_0] | several | - | Aliivibrio_sp._A16_bc60__testmultiplegenomes.RAST.CDS.3074 or Aliivibrio_sp._A16_bc60__testmultiplegenomes.RAST.CDS.2687 | -
rxn05569_c0: D-glucosamine transport via PEP:Pyr PTS | Phosphoenolpyruvate [cytosol_0] + GLUM [extracellular_0] ⇌ Pyruvate [cytosol_0] + D-Glucosamine phosphate [cytosol_0] | several | - | Aliivibrio_sp._A16_bc60__testmultiplegenomes.RAST.CDS.2687 or Aliivibrio_sp._A16_bc60__testmultiplegenomes.RAST.CDS.3074 | -
rxn05560_c0: D-fructose transport via PEP:Pyr PTS | Phosphoenolpyruvate [cytosol_0] + D-Fructose [extracellular_0] ⇌ Pyruvate [cytosol_0] + D-fructose-1-phosphate [cytosol_0] | several | - | (Aliivibrio_sp._A16_bc60__testmultiplegenomes.RAST.CDS.3312 or Aliivibrio_sp._A16_bc60__testmultiplegenomes.RAST.CDS.4076) or ((Aliivibrio_sp._A16_bc60__testmultiplegenomes.RAST.CDS.3074 or Aliivibrio_sp._A16_bc60__testmultiplegenomes.RAST.CDS.2687) and Aliivibrio_sp._A16_bc60__testmultiplegenomes.RAST.CDS.3071) or Aliivibrio_sp._A16_bc60__testmultiplegenomes.RAST.CDS.3312 or (Aliivibrio_sp._A16_bc60__testmultiplegenomes.RAST.CDS.3314 or Aliivibrio_sp._A16_bc60__testmultiplegenomes.RAST.CDS.4127 or Aliivibrio_sp._A16_bc60__testmultiplegenomes.RAST.CDS.4076) or (Aliivibrio_sp._A16_bc60__testmultiplegenomes.RAST.CDS.3314 or Aliivibrio_sp._A16_bc60__testmultiplegenomes.RAST.CDS.4076 or Aliivibrio_sp._A16_bc60__testmultiplegenomes.RAST.CDS.4127) | -
rxn05617_c0: mannitol transport via PEP:Pyr PTS | Phosphoenolpyruvate [cytosol_0] + D-Mannitol [extracellular_0] ⇌ Pyruvate [cytosol_0] + D-mannitol-1-phosphate [cytosol_0] | several | - | (Aliivibrio_sp._A16_bc60__testmultiplegenomes.RAST.CDS.3074 or Aliivibrio_sp._A16_bc60__testmultiplegenomes.RAST.CDS.2687) or Aliivibrio_sp._A16_bc60__testmultiplegenomes.RAST.CDS.3154 or (Aliivibrio_sp._A16_bc60__testmultiplegenomes.RAST.CDS.399 or Aliivibrio_sp._A16_bc60__testmultiplegenomes.RAST.CDS.3155) or (Aliivibrio_sp._A16_bc60__testmultiplegenomes.RAST.CDS.3155 or Aliivibrio_sp._A16_bc60__testmultiplegenomes.RAST.CDS.399) or Aliivibrio_sp._A16_bc60__testmultiplegenomes.RAST.CDS.399 | -
rxn05607_c0: maltose transport via PEP:Pyr PTS | Phosphoenolpyruvate [cytosol_0] + Maltose [extracellular_0] ⇌ Pyruvate [cytosol_0] + maltose-6-phosphate [cytosol_0] | several | - | (Aliivibrio_sp._A16_bc60__testmultiplegenomes.RAST.CDS.307 or Aliivibrio_sp._A16_bc60__testmultiplegenomes.RAST.CDS.3503) or (Aliivibrio_sp._A16_bc60__testmultiplegenomes.RAST.CDS.3074 or Aliivibrio_sp._A16_bc60__testmultiplegenomes.RAST.CDS.2687) or Aliivibrio_sp._A16_bc60__testmultiplegenomes.RAST.CDS.1925 or Aliivibrio_sp._A16_bc60__testmultiplegenomes.RAST.CDS.1925 | -
rxn05655_c0: sucrose transport via PEP:Pyr PTS | Phosphoenolpyruvate [cytosol_0] + Sucrose [extracellular_0] ⇌ Pyruvate [cytosol_0] + 6-Phosphosucrose [cytosol_0] | several | - | Aliivibrio_sp._A16_bc60__testmultiplegenomes.RAST.CDS.2687 or Aliivibrio_sp._A16_bc60__testmultiplegenomes.RAST.CDS.3074 | -
rxn05567_c0: Galactitol transport via PEP:Pyr PTS | Phosphoenolpyruvate [cytosol_0] + Dulcose [extracellular_0] ⇌ Pyruvate [cytosol_0] + Galactitol 1-phosphate [cytosol_0] | several | - | Aliivibrio_sp._A16_bc60__testmultiplegenomes.RAST.CDS.3074 or Aliivibrio_sp._A16_bc60__testmultiplegenomes.RAST.CDS.2687 | -
rxn05485_c0: N-Acetyl-D-glucosamine transport via PEP:Pyr PTS | Phosphoenolpyruvate [cytosol_0] + N-Acetyl-D-glucosamine [extracellular_0] ⇌ Pyruvate [cytosol_0] + N-Acetyl-D-glucosamine 6-phosphate [cytosol_0] | several | - | Aliivibrio_sp._A16_bc60__testmultiplegenomes.RAST.CDS.3074 or Aliivibrio_sp._A16_bc60__testmultiplegenomes.RAST.CDS.2687 | -
rxn05501_c0: arbutin transport via PEP:Pyr PTS | Phosphoenolpyruvate [cytosol_0] + Ursin [extracellular_0] ⇌ Pyruvate [cytosol_0] + Arbutin-6P [cytosol_0] | several | - | Aliivibrio_sp._A16_bc60__testmultiplegenomes.RAST.CDS.3074 or Aliivibrio_sp._A16_bc60__testmultiplegenomes.RAST.CDS.2687 | -
rxn09242_c0: D-sorbitol transport via PEP:Pyr PTS (periplasm) | Phosphoenolpyruvate [cytosol_0] + Sorbitol [extracellular_0] ⇌ Pyruvate [cytosol_0] + Sorbitol 6-phosphate [cytosol_0] | several | - | Aliivibrio_sp._A16_bc60__testmultiplegenomes.RAST.CDS.3074 or Aliivibrio_sp._A16_bc60__testmultiplegenomes.RAST.CDS.2687 | -
rxn05610_c0: D-mannose transport via PEP:Pyr PTS | Phosphoenolpyruvate [cytosol_0] + D-Mannose [extracellular_0] ⇌ Pyruvate [cytosol_0] + D-mannose-6-phosphate [cytosol_0] | several | - | (Aliivibrio_sp._A16_bc60__testmultiplegenomes.RAST.CDS.3074 or Aliivibrio_sp._A16_bc60__testmultiplegenomes.RAST.CDS.2687) or (Aliivibrio_sp._A16_bc60__testmultiplegenomes.RAST.CDS.4071 or Aliivibrio_sp._A16_bc60__testmultiplegenomes.RAST.CDS.4072) or (Aliivibrio_sp._A16_bc60__testmultiplegenomes.RAST.CDS.4071 or Aliivibrio_sp._A16_bc60__testmultiplegenomes.RAST.CDS.4072) or (Aliivibrio_sp._A16_bc60__testmultiplegenomes.RAST.CDS.4071 or Aliivibrio_sp._A16_bc60__testmultiplegenomes.RAST.CDS.4072) | -
rxn02005_c0: trehalose transport via PEP:Pyr PTS | Phosphoenolpyruvate [cytosol_0] + TRHL [extracellular_0] ⇌ Pyruvate [cytosol_0] + Trehalose 6-phosphate [cytosol_0] | several | - | Aliivibrio_sp._A16_bc60__testmultiplegenomes.RAST.CDS.3728 or Aliivibrio_sp._A16_bc60__testmultiplegenomes.RAST.CDS.3728 or (Aliivibrio_sp._A16_bc60__testmultiplegenomes.RAST.CDS.3074 or Aliivibrio_sp._A16_bc60__testmultiplegenomes.RAST.CDS.2687) | -
rxn05518_c0: cellobiose transport via PEP:Pyr PTS | Phosphoenolpyruvate [cytosol_0] + CELB [extracellular_0] ⇌ Pyruvate [cytosol_0] + cellobiose 6-phoshate [cytosol_0] | several | - | Aliivibrio_sp._A16_bc60__testmultiplegenomes.RAST.CDS.1905 or Aliivibrio_sp._A16_bc60__testmultiplegenomes.RAST.CDS.1904 | -
rxn08048_c0: N-acetylmuramate transport via PEP:Pyr PTS (periplasm) | Phosphoenolpyruvate [cytosol_0] + N-Acetylmuramate [extracellular_0] ⇌ Pyruvate [cytosol_0] + MurNAc 6-phosphate [cytosol_0] | several | - | Aliivibrio_sp._A16_bc60__testmultiplegenomes.RAST.CDS.1749 or Aliivibrio_sp._A16_bc60__testmultiplegenomes.RAST.CDS.1749 | -
rxn08882_c0: 2-O-alpha-mannosyl-D-glycerate transport via PEP:Pyr PTS (periplasm) | Phosphoenolpyruvate [cytosol_0] + alpha-Mannosylglycerate [extracellular_0] ⇌ Pyruvate [cytosol_0] + 2(alpha-D-Mannosyl-6-phosphate)-D-glycerate [cytosol_0] | several | - | Aliivibrio_sp._A16_bc60__testmultiplegenomes.RAST.CDS.3137 or Aliivibrio_sp._A16_bc60__testmultiplegenomes.RAST.CDS.3137 or Aliivibrio_sp._A16_bc60__testmultiplegenomes.RAST.CDS.3137 | -
rxn08879_c0: Mannose-6-phosphate transport via phosphate antiport (periplasm) | 2 Phosphate [cytosol_0] + D-mannose-6-phosphate [extracellular_0] ⇌ 2 Phosphate [extracellular_0] + D-mannose-6-phosphate [cytosol_0] | several | - | Aliivibrio_sp._A16_bc60__testmultiplegenomes.RAST.CDS.3132 | -
rxn05563_c0: Glucose-6-phosphate transport via phosphate antiport | 2 Phosphate [cytosol_0] + D-glucose-6-phosphate [extracellular_0] ⇌ 2 Phosphate [extracellular_0] + D-glucose-6-phosphate [cytosol_0] | several | - | Aliivibrio_sp._A16_bc60__testmultiplegenomes.RAST.CDS.3132 | -
rxn05313_c0: phosphate transport inout via three Na plus symporter | Phosphate [extracellular_0] + 3 Na+ [extracellular_0] → Phosphate [cytosol_0] + 3 Na+ [cytosol_0] | several | 2.A.58.-.- | Aliivibrio_sp._A16_bc60__testmultiplegenomes.RAST.CDS.1068 | -
rxn05651_c0: sulfate transport in via proton symport | Sulfate [extracellular_0] + H+ [extracellular_0] ⇌ Sulfate [cytosol_0] + H+ [cytosol_0] | several | 2.A.53.-.- | Aliivibrio_sp._A16_bc60__testmultiplegenomes.RAST.CDS.2525 or Aliivibrio_sp._A16_bc60__testmultiplegenomes.RAST.CDS.2953 or Aliivibrio_sp._A16_bc60__testmultiplegenomes.RAST.CDS.2928 | -
rxn05468_c0: O2 transport via diffusion | O2 [extracellular_0] → O2 [cytosol_0] | several | - | unknown gene | -
rxn09314_c0: Trimethylamine N-oxide reductase (menaquinol 8) (periplasm) | H+ [cytosol_0] + (CH3)3NO [cytosol_0] + Menaquinol 8 [extracellular_0] → H2O [cytosol_0] + (CH3)3N [cytosol_0] + Menaquinone 8 [extracellular_0] | several | - | Aliivibrio_sp._A16_bc60__testmultiplegenomes.RAST.CDS.2234 | -
rxn09316_c0: Trimethylamine N-oxide reductase (demethylmenaquinol 8) (periplasm) | H+ [cytosol_0] + (CH3)3NO [cytosol_0] + 2-Demethylmenaquinol 8 [extracellular_0] ⇌ H2O [cytosol_0] + (CH3)3N [cytosol_0] + 2-Demethylmenaquinone 8 [extracellular_0] | several | - | Aliivibrio_sp._A16_bc60__testmultiplegenomes.RAST.CDS.2234 | -
rxn14427_c0: Nitrate reductase cytochrome-c type (2 protons translocated) | 3 H+ [extracellular_0] + Nitrate [cytosol_0] + Cytochrome-C-red [cytosol_0] → H2O [cytosol_0] + Nitrite [cytosol_0] + Cytochrome-C-ox [cytosol_0] | several | - | (Aliivibrio_sp._A16_bc60__testmultiplegenomes.RAST.CDS.1396 or Aliivibrio_sp._A16_bc60__testmultiplegenomes.RAST.CDS.3393) or Aliivibrio_sp._A16_bc60__testmultiplegenomes.RAST.CDS.2694 or Aliivibrio_sp._A16_bc60__testmultiplegenomes.RAST.CDS.2695 or Aliivibrio_sp._A16_bc60__testmultiplegenomes.RAST.CDS.2696 or Aliivibrio_sp._A16_bc60__testmultiplegenomes.RAST.CDS.3391 or (Aliivibrio_sp._A16_bc60__testmultiplegenomes.RAST.CDS.1397 or Aliivibrio_sp._A16_bc60__testmultiplegenomes.RAST.CDS.3392) | -
rxn05467_c0: CO2 transporter via diffusion | CO2 [extracellular_0] ⇌ CO2 [cytosol_0] | several | - | unknown gene | -
rxn10471_c0: Methane Transport | Methane [extracellular_0] ⇌ Methane [cytosol_0] | several | - | unknown gene | -
rxn05209_c0: Proton sodium antiport | 2 H+ [cytosol_0] + Na+ [extracellular_0] ⇌ 2 H+ [extracellular_0] + Na+ [cytosol_0] | several | - | Aliivibrio_sp._A16_bc60__testmultiplegenomes.RAST.CDS.2094 or Aliivibrio_sp._A16_bc60__testmultiplegenomes.RAST.CDS.2711 or Aliivibrio_sp._A16_bc60__testmultiplegenomes.RAST.CDS.646 or (Aliivibrio_sp._A16_bc60__testmultiplegenomes.RAST.CDS.4080 and Aliivibrio_sp._A16_bc60__testmultiplegenomes.RAST.CDS.1931) or Aliivibrio_sp._A16_bc60__testmultiplegenomes.RAST.CDS.4080 or Aliivibrio_sp._A16_bc60__testmultiplegenomes.RAST.CDS.408 or (Aliivibrio_sp._A16_bc60__testmultiplegenomes.RAST.CDS.1511 or Aliivibrio_sp._A16_bc60__testmultiplegenomes.RAST.CDS.3569) or Aliivibrio_sp._A16_bc60__testmultiplegenomes.RAST.CDS.2609 or Aliivibrio_sp._A16_bc60__testmultiplegenomes.RAST.CDS.2611 or Aliivibrio_sp._A16_bc60__testmultiplegenomes.RAST.CDS.2608 or Aliivibrio_sp._A16_bc60__testmultiplegenomes.RAST.CDS.2610 or Aliivibrio_sp._A16_bc60__testmultiplegenomes.RAST.CDS.2956 or Aliivibrio_sp._A16_bc60__testmultiplegenomes.RAST.CDS.988 or Aliivibrio_sp._A16_bc60__testmultiplegenomes.RAST.CDS.3412 | -
rxn08691_c0: hydrogen transport via diffusion (extracellular to periplasm) | H2 [cytosol_0] ⇌ H2 [extracellular_0] | several | - | unknown gene | -
rxn05319_c0: H2Ot5 | H2O [extracellular_0] ⇌ H2O [cytosol_0] | several | - | Aliivibrio_sp._A16_bc60__testmultiplegenomes.RAST.CDS.2177 | -
rxn08428_c0: ethanol transport via diffusion (extracellular to periplasm) | Ethanol [cytosol_0] → Ethanol [extracellular_0] | several | - | unknown gene | -
rxn05654_c0: Transport of succinate extracellular | Succinate [extracellular_0] + H+ [extracellular_0] ⇌ Succinate [cytosol_0] + H+ [cytosol_0] | several | 2.A.56.-.- | Aliivibrio_sp._A16_bc60__testmultiplegenomes.RAST.CDS.1785 or (Aliivibrio_sp._A16_bc60__testmultiplegenomes.RAST.CDS.80 or Aliivibrio_sp._A16_bc60__testmultiplegenomes.RAST.CDS.1192) or Aliivibrio_sp._A16_bc60__testmultiplegenomes.RAST.CDS.395 | -
rxn05614_c0: L-methionine R-oxide transport via ABC system | H2O [cytosol_0] + ATP [cytosol_0] + L-methionine R-oxide [extracellular_0] → ADP [cytosol_0] + Phosphate [cytosol_0] + H+ [cytosol_0] + L-methionine R-oxide [cytosol_0] | several | - | Aliivibrio_sp._A16_bc60__testmultiplegenomes.RAST.CDS.1291 and Aliivibrio_sp._A16_bc60__testmultiplegenomes.RAST.CDS.1292 | -
rxn10344_c0: Lead (Pb+2) ABC transporter | H2O [cytosol_0] + ATP [cytosol_0] + Pb [cytosol_0] → ADP [cytosol_0] + Phosphate [cytosol_0] + H+ [cytosol_0] + Pb [extracellular_0] | several | - | Aliivibrio_sp._A16_bc60__testmultiplegenomes.RAST.CDS.1401 or Aliivibrio_sp._A16_bc60__testmultiplegenomes.RAST.CDS.2246 | -
rxn11268_c0: phosphate ABC transporter permease protein | PPi [cytosol_0] + H+ [cytosol_0] → PPi [extracellular_0] + H+ [extracellular_0] | several | - | Aliivibrio_sp._A16_bc60__testmultiplegenomes.RAST.CDS.277 | -
rxn05687_c0: Transport of putrescine extracellular | H+ [extracellular_0] + Putrescine [extracellular_0] → H+ [cytosol_0] + Putrescine [cytosol_0] | several | - | Aliivibrio_sp._A16_bc60__testmultiplegenomes.RAST.CDS.2841 | -
rxn09214_c0: putrescine/ornithine antiporter (periplasm) | Ornithine [cytosol_0] + Putrescine [extracellular_0] ⇌ Ornithine [extracellular_0] + Putrescine [cytosol_0] | several | - | Aliivibrio_sp._A16_bc60__testmultiplegenomes.RAST.CDS.2841 | -
rxn05156_c0: ornithine transport via ABC system | H2O [cytosol_0] + ATP [cytosol_0] + Ornithine [extracellular_0] → ADP [cytosol_0] + Phosphate [cytosol_0] + Ornithine [cytosol_0] + H+ [cytosol_0] | several | 3.6.3.21 | Aliivibrio_sp._A16_bc60__testmultiplegenomes.RAST.CDS.2359 or Aliivibrio_sp._A16_bc60__testmultiplegenomes.RAST.CDS.2360 or Aliivibrio_sp._A16_bc60__testmultiplegenomes.RAST.CDS.2358 or Aliivibrio_sp._A16_bc60__testmultiplegenomes.RAST.CDS.2357 | -
rxn08153_c0: arginine/ornithine antiporter (periplasm) | L-Arginine [extracellular_0] + Ornithine [cytosol_0] ⇌ L-Arginine [cytosol_0] + Ornithine [extracellular_0] | several | - | Aliivibrio_sp._A16_bc60__testmultiplegenomes.RAST.CDS.2691 | -
rxn05303_c0: ARGt2 | H+ [extracellular_0] + L-Arginine [extracellular_0] ⇌ H+ [cytosol_0] + L-Arginine [cytosol_0] | several | - | unknown gene | -
rxn05516_c0: Cadmium translocating P type ATPase | H2O [cytosol_0] + ATP [cytosol_0] + Cd2+ [cytosol_0] → ADP [cytosol_0] + Phosphate [cytosol_0] + H+ [cytosol_0] + Cd2+ [extracellular_0] | several | 3.6.3.3, 3.6.3.46, 3.A.3.-.- | Aliivibrio_sp._A16_bc60__testmultiplegenomes.RAST.CDS.1401 or Aliivibrio_sp._A16_bc60__testmultiplegenomes.RAST.CDS.2246 | -
rxn08192_c0: Cob(1)alamin transport via ABC system (periplasm) | H2O [cytosol_0] + ATP [cytosol_0] + Cbl [extracellular_0] → ADP [cytosol_0] + Phosphate [cytosol_0] + H+ [cytosol_0] + Cbl [cytosol_0] | several | 3.6.3.33 | Aliivibrio_sp._A16_bc60__testmultiplegenomes.RAST.CDS.477 or Aliivibrio_sp._A16_bc60__testmultiplegenomes.RAST.CDS.2827 | -
rxn10157_c0: Succintate transport via proton symport (3 H) | Succinate [extracellular_0] + 3 H+ [extracellular_0] → Succinate [cytosol_0] + 3 H+ [cytosol_0] | several | - | (Aliivibrio_sp._A16_bc60__testmultiplegenomes.RAST.CDS.80 or Aliivibrio_sp._A16_bc60__testmultiplegenomes.RAST.CDS.1192) or Aliivibrio_sp._A16_bc60__testmultiplegenomes.RAST.CDS.395 | -
rxn05514_c0: calcium transport in/out via proton antiporter | Ca2+ [cytosol_0] + H+ [extracellular_0] ⇌ Ca2+ [extracellular_0] + H+ [cytosol_0] | several | 2.A.19.-.- | Aliivibrio_sp._A16_bc60__testmultiplegenomes.RAST.CDS.213 | -
rxn05578_c0: glycerol-3-phosphate transport in via proton symport | H+ [extracellular_0] + Glycerol-3-phosphate [extracellular_0] ⇌ H+ [cytosol_0] + Glycerol-3-phosphate [cytosol_0] | several | - | Aliivibrio_sp._A16_bc60__testmultiplegenomes.RAST.CDS.2212 | -
rxn05539_c0: oligopeptide transporting ATPase | H2O [cytosol_0] + ATP [cytosol_0] + Cys-Gly [extracellular_0] → ADP [cytosol_0] + Phosphate [cytosol_0] + H+ [cytosol_0] + Cys-Gly [cytosol_0] | several | 3.6.3.23, 3.A.1.5.- | Aliivibrio_sp._A16_bc60__testmultiplegenomes.RAST.CDS.559 or Aliivibrio_sp._A16_bc60__testmultiplegenomes.RAST.CDS.562 or Aliivibrio_sp._A16_bc60__testmultiplegenomes.RAST.CDS.563 | -
rxn05174_c0: nickel transport via ABC system | H2O [cytosol_0] + ATP [cytosol_0] + Ni2+ [extracellular_0] → ADP [cytosol_0] + Phosphate [cytosol_0] + H+ [cytosol_0] + Ni2+ [cytosol_0] | several | 3.6.3.24, 7.2.2.i | (Aliivibrio_sp._A16_bc60__testmultiplegenomes.RAST.CDS.1309 or Aliivibrio_sp._A16_bc60__testmultiplegenomes.RAST.CDS.1308) or (Aliivibrio_sp._A16_bc60__testmultiplegenomes.RAST.CDS.2943 or Aliivibrio_sp._A16_bc60__testmultiplegenomes.RAST.CDS.1306) or Aliivibrio_sp._A16_bc60__testmultiplegenomes.RAST.CDS.1285 or Aliivibrio_sp._A16_bc60__testmultiplegenomes.RAST.CDS.1284 or Aliivibrio_sp._A16_bc60__testmultiplegenomes.RAST.CDS.1282 or Aliivibrio_sp._A16_bc60__testmultiplegenomes.RAST.CDS.1283 or (Aliivibrio_sp._A16_bc60__testmultiplegenomes.RAST.CDS.1305 or Aliivibrio_sp._A16_bc60__testmultiplegenomes.RAST.CDS.560 or Aliivibrio_sp._A16_bc60__testmultiplegenomes.RAST.CDS.2944 or Aliivibrio_sp._A16_bc60__testmultiplegenomes.RAST.CDS.561) or Aliivibrio_sp._A16_bc60__testmultiplegenomes.RAST.CDS.1286 | -
rxn05595_c0: potassium irreversible transport via proton symporter | H+ [extracellular_0] + K+ [extracellular_0] ⇌ H+ [cytosol_0] + K+ [cytosol_0] | several | 2.A.37.-.- | Aliivibrio_sp._A16_bc60__testmultiplegenomes.RAST.CDS.585 or (Aliivibrio_sp._A16_bc60__testmultiplegenomes.RAST.CDS.586 or Aliivibrio_sp._A16_bc60__testmultiplegenomes.RAST.CDS.641) | -
rxn08995_c0: NMN permease (periplasm) | Nicotinamide ribonucleotide [extracellular_0] ⇌ Nicotinamide ribonucleotide [cytosol_0] | several | - | Aliivibrio_sp._A16_bc60__testmultiplegenomes.RAST.CDS.1887 | -
rxn05219_c0: nonpolar amino acid transporting ATPase | H2O [cytosol_0] + ATP [cytosol_0] + L-Methionine [extracellular_0] → ADP [cytosol_0] + Phosphate [cytosol_0] + L-Methionine [cytosol_0] + H+ [cytosol_0] | several | 3.6.3.22 | (Aliivibrio_sp._A16_bc60__testmultiplegenomes.RAST.CDS.1291 and Aliivibrio_sp._A16_bc60__testmultiplegenomes.RAST.CDS.1292) or Aliivibrio_sp._A16_bc60__testmultiplegenomes.RAST.CDS.1293 | -
rxn09672_c0: L-methionine reversible transport via proton symport | L-Methionine [extracellular_0] + H+ [extracellular_0] ⇌ L-Methionine [cytosol_0] + H+ [cytosol_0] | several | - | unknown gene | -
rxn05150_c0: zinc transport via ABC system | H2O [cytosol_0] + ATP [cytosol_0] + Zn2+ [extracellular_0] → ADP [cytosol_0] + Phosphate [cytosol_0] + Zn2+ [cytosol_0] + H+ [cytosol_0] | several | 3.A.1.15.-, 7.2.2.s | Aliivibrio_sp._A16_bc60__testmultiplegenomes.RAST.CDS.1448 or Aliivibrio_sp._A16_bc60__testmultiplegenomes.RAST.CDS.1446 or Aliivibrio_sp._A16_bc60__testmultiplegenomes.RAST.CDS.1447 | -
rxn10162_c0: Hexadecanoate transport via proton symport | H+ [extracellular_0] + Palmitate [extracellular_0] ⇌ H+ [cytosol_0] + Palmitate [cytosol_0] | several | - | Aliivibrio_sp._A16_bc60__testmultiplegenomes.RAST.CDS.2591 or Aliivibrio_sp._A16_bc60__testmultiplegenomes.RAST.CDS.2592 or Aliivibrio_sp._A16_bc60__testmultiplegenomes.RAST.CDS.4136 | -
rxn05164_c0: ATP phosphohydrolase polar amino acid importing | H2O [cytosol_0] + ATP [cytosol_0] + L-Histidine [extracellular_0] → ADP [cytosol_0] + Phosphate [cytosol_0] + H+ [cytosol_0] + L-Histidine [cytosol_0] | several | 3.6.3.21 | Aliivibrio_sp._A16_bc60__testmultiplegenomes.RAST.CDS.2359 or Aliivibrio_sp._A16_bc60__testmultiplegenomes.RAST.CDS.2357 | -
rxn05299_c0: HISt2 | H+ [extracellular_0] + L-Histidine [extracellular_0] ⇌ L-Histidine [cytosol_0] + H+ [cytosol_0] | several | - | unknown gene | -
rxn05205_c0: Transport of deoxycytidine extracellular | H+ [extracellular_0] + Deoxycytidine [extracellular_0] ⇌ H+ [cytosol_0] + Deoxycytidine [cytosol_0] | several | - | Aliivibrio_sp._A16_bc60__testmultiplegenomes.RAST.CDS.81 or Aliivibrio_sp._A16_bc60__testmultiplegenomes.RAST.CDS.1995 or Aliivibrio_sp._A16_bc60__testmultiplegenomes.RAST.CDS.1108 or Aliivibrio_sp._A16_bc60__testmultiplegenomes.RAST.CDS.1725 | -
rxn05612_c0: melibiose transport in via symport | H+ [extracellular_0] + Melibiose [extracellular_0] ⇌ H+ [cytosol_0] + Melibiose [cytosol_0] | several | - | Aliivibrio_sp._A16_bc60__testmultiplegenomes.RAST.CDS.2208 | -
rxn05307_c0: SERt2 | L-Serine [extracellular_0] + H+ [extracellular_0] ⇌ L-Serine [cytosol_0] + H+ [cytosol_0] | several | 2.A.42.-.- | Aliivibrio_sp._A16_bc60__testmultiplegenomes.RAST.CDS.1806 | -
rxn08262_c0: L-carnitine outward transport (H+ antiport) | H+ [extracellular_0] + Carnitine [extracellular_0] ⇌ H+ [cytosol_0] + Carnitine [cytosol_0] | several | - | Aliivibrio_sp._A16_bc60__testmultiplegenomes.RAST.CDS.2082 or Aliivibrio_sp._A16_bc60__testmultiplegenomes.RAST.CDS.1754 or Aliivibrio_sp._A16_bc60__testmultiplegenomes.RAST.CDS.1300 | -
rxn05183_c0: D methionine transport via ABC system | H2O [cytosol_0] + ATP [cytosol_0] + D-Methionine [extracellular_0] → ADP [cytosol_0] + Phosphate [cytosol_0] + H+ [cytosol_0] + D-Methionine [cytosol_0] | several | 7.4.2.j | Aliivibrio_sp._A16_bc60__testmultiplegenomes.RAST.CDS.1291 and Aliivibrio_sp._A16_bc60__testmultiplegenomes.RAST.CDS.1292 | -